Carbohydrate-active enzymes of one genome, by CAZy family (JGI protein ids).
Glycoside Hydrolases (GH) in 57 proteins; GlycosylTransferases (GT) in 68 proteins; Carbohydrate Esterases (CE) in 2 proteins; Auxiliary Activitys (AA) in 7 proteins; Carbohydrate-Binding Modules (CBM) in 15 proteins

GH5 (5): 115781; 112638; 110335; 108736; 116334
GH13 (6): 116956; 53470; 115399; 117000; 115971; 113977
GH13+GH133 (1): 109696
GH15 (1): 114650
GH16 (3): 109729; 115260; 111030
GH17 (4): 115387; 111259; 109655; 115392
GH18 (1): 113218
GH18+CBM19 (1): 115761
GH27 (1): 107543
GH28 (1): 114986
GH31 (1): 112893
GH32 (1): 114739
GH37 (2): 110711; 112559
GH38 (1): 111440
GH47 (3): 114950; 113380; 114159
GH63 (1): 111256
GH65 (1): 109907
GH72 (3): 108293; 109514; 108445
GH72+CBM43 (2): 109657; 115846
GH76 (2): 112391; 109551
GH81 (2): 116790; 112134
GH132 (5): 109562; 114683; 111926; 113846; 112511
GHnc (5): 110637; 115032; 112673; 113024; 109488
GT1 (3): 111289; 116134; 112661
GT2 (5): 112610; 109698; 112589; 111752; 110264
GT3 (2): 115848; 115722
GT4 (3): 111956; 111314; 110193
GT8 (3): 113873; 112530; 108910
GT15 (9): 112868; 110018; 112535; 112858; 111993; 108619; 113077; 114628; 113877
GT20 (4): 109060; 110607; 109589; 112750
GT22 (4): 111722; 108676; 111421; 112077
GT24 (1): 108930
GT32 (4): 112799; 114872; 110022; 111278
GT33 (1): 112725
GT34 (2): 110356; 113925
GT35 (1): 109727
GT39 (7): 114970; 108911; 115278; 115643; 110840; 45830; 103711
GT48 (3): 109656; 115843; 111183
GT50 (1): 114789
GT57 (2): 108496; 108576
GT58 (1): 51743
GT59 (1): 115318
GT62 (3): 110013; 116701; 109039
GT66 (1): 111251
GT71 (6): 113929; 114484; 111585; 104677; 112579; 116370
GT76 (1): 112564
CE4 (2): 115790; 115794
AA1 (3): 109284; 115938; 113044
AA2 (1): 112540
AA6 (3): 112631; 110670; 115098
CBM18+GH16 (2): 116694; 116166
CBM21 (4): 114577; 115745; 108720; 114399
CBM48 (5): 111779; 111515; 113465; 110206; 114443
CBM48+GH13 (1): 114503

The entry described above is Saccharomyces cerevisiae M3836 v1.0 (SacceM3836_1).